MapMan bin: Lipid metabolism > fatty acid biosynthesis > endoplasmic reticulum-localized fatty acid elongase (FAE) system > very long chain fatty acid elongation > catalytic protein (CER2)
Species: Capsicum annuum
Database: MapMan bin assignment (PLAZA 5.0)
Identifier: 5.1.6.2.1
Parent bin: Lipid metabolism > fatty acid biosynthesis > endoplasmic reticulum-localized fatty acid elongase (FAE) system > very long chain fatty acid elongation

Genes assigned to this bin (1):
- CAN.G1155.24
